# type 2 diabetes mellitus pathway

Organism: Pan paniscus
Source: Rat Genome Database Pathway Ontology annotations
Evidence codes: ISO sequence orthology

Diabetes mellitus is characterized by abnormally high levels of glucose in the blood. Hereditary and environmental factors are likely contributors but the exact mechanisms are not well understood. Type 2 diabetes mellitus, characterized by insulin resistance, involves alterations in insulin secretion and signaling and impaired glucose homeostasis pathways.

Genes annotated directly (5):
- INS (insulin): ISO PMID:9809695
- INSR (insulin receptor): ISO PMID:9809695
- AKT2 (AKT serine/threonine kinase 2): ISO PMID:15166380
- KCNJ11 (potassium inwardly rectifying channel subfamily J member 11): ISO PMID:15565284; ISO PMID:17259403
- ABCC8 (ATP binding cassette subfamily C member 8): ISO PMID:17259403

Identifier: PW:0000208
Synonyms: NIDDM pathway; non-insulin-dependent diabetes mellitus pathway; T2D pathway
Parent terms: is a diabetes mellitus pathway; part of metabolic syndrome X pathway
